One subsystem of EMBL GEMs Ochrovirga pacifica S85, a genome-scale metabolic model of Ochrovirga pacifica S85: 5 reactions and 4 genes.
The model file names no subsystems; reactions are grouped by the subsystem or pathway that their identifiers have in BiGG, VMH, KEGG or MetaCyc, so a group may be only a fragment of its pathway.

1. L-alanine dehydrogenase, EC 1.4.1.1
   L-Alanine + H2O + NAD+ -> H+ + NADH + Ammonium + Pyruvate  (cytosol)
   Genes: WP_010135187.1

2. Carboxyspermidine dehydrogenase, EC 1.5.1.43
   L-Aspartate 4-semialdehyde + H+ + NADPH + Putrescine -> H2O + NADP+ + Carboxyspermidine  (cytosol)
   Genes: WP_010136741.1

3. Carboxynorspermidine decarboxylase, EC 4.1.1.96
   H+ + Carboxyspermidine -> CO2 + Spermidine  (cytosol)
   Genes: WP_010136740.1

4. PUTA3, EC 1.2.1.88
   L-Glutamate 5-semialdehyde + H2O + NAD+ -> L-Glutamate + 2 H+ + NADH  (cytosol)
   Genes: WP_010133933.1

5. Phosphoserine:homoserine phosphotransferase
   L-Homoserine + O-Phospho-L-serine -> O-Phospho-L-homoserine + L-Serine  (cytosol)

Subsystem: Amino Acid Metabolism